chlorinated phenols degradation in Penicillium freii
Subsystem of Pfreii (Penicillium-GEMs), a genome-scale metabolic model of Penicillium freii. It holds 4 reactions and 2 genes.
The model file names no subsystems; reactions are grouped by the subsystem or pathway that their identifiers have in BiGG, VMH, KEGG or MetaCyc, so a group may be only a fragment of its pathway.

- 3-chlorophenol + oxygen (OXYGEN-MOLECULE_CCO-CYTOSOL) + NADPH + H+ (PROTON_CCO-CYTOSOL) => H2O + NADP+ + 3-chlorocatechol. no name ENZRXN-16196, encoded by KUM59668.1 or KUM65579.1.
- H+ (PROTON_CCO-CYTOSOL) + oxygen (OXYGEN-MOLECULE_CCO-CYTOSOL) + NADPH + 4-chlorophenol => 4-chlorocatechol + H2O + NADP+. no name ENZRXN-16191, encoded by KUM59668.1 or KUM65579.1.
- H+ (PROTON_CCO-CYTOSOL) + NADPH + oxygen (OXYGEN-MOLECULE_CCO-CYTOSOL) + 3-chlorophenol => H2O + NADP+ + 4-chlorocatechol. no name ENZRXN-16197, encoded by KUM59668.1 or KUM65579.1.
- 2-chlorophenol + H+ (PROTON_CCO-CYTOSOL) + NADPH + oxygen (OXYGEN-MOLECULE_CCO-CYTOSOL) => 3-chlorocatechol + H2O + NADP+. no name ENZRXN-16195, encoded by KUM59668.1 or KUM65579.1.